Polyamine metabolism > polyamine degradation > copper-containing amine oxidase (CuAO)
Chenopodium quinoa, MapMan bin assignment (PLAZA 5.0)

Identifier: 8.5.1
Parent bin: Polyamine metabolism > polyamine degradation

Genes assigned to this bin (6):
- AUR62024020
- AUR62038612
- LOC110692766 (primary amine oxidase-like)
- LOC110692771 (primary amine oxidase-like)
- LOC110713448 (primary amine oxidase 1-like)
- LOC110732717 (primary amine oxidase-like)
